A KEGG organism pathway
Organism: Nitrogeniibacter mangrovi (Prokaryotes > Bacteria > Betaproteobacteria > Nitrogeniibacter)
Genes are placed on KEGG's reference pathway by orthology. The organism may not use every step.

Reaction sequence 1:
Step 1: D-Fructose 6-phosphate <=> D-Mannose 6-phosphate. D-Mannose 6-phosphate <=> D-Fructose 6-phosphate (R00772, EC 5.3.1.8). Catalysed by mannose-1-phosphate guanylyltransferase / mannose-6-phosphate isomerase: G3580_10770.
Step 2: D-Mannose 6-phosphate <=> D-Mannose 1-phosphate (R01818, EC 5.4.2.8). Catalysed by phosphomannomutase / phosphoglucomutase: G3580_12220.
Step 3: D-Mannose 1-phosphate => GDP-mannose. GTP + D-Mannose 1-phosphate <=> Diphosphate + GDP-mannose (R00885, EC 2.7.7.13). Catalysed by mannose-1-phosphate guanylyltransferase: G3580_03470; mannose-1-phosphate guanylyltransferase / mannose-6-phosphate isomerase: G3580_10770.

Further reactions:
D-Fructose => D-Fructose 6-phosphate. ATP + D-Fructose <=> ADP + D-Fructose 6-phosphate (R00760, EC 2.7.1.4). Catalysed by fructokinase: G3580_19660.
D-Fructose 6-phosphate => D-Fructose 1,6-bisphosphate. ATP + D-Fructose 6-phosphate <=> ADP + D-Fructose 1,6-bisphosphate (R00756, EC 2.7.1.11). Catalysed by ATP-dependent phosphofructokinase / diphosphate-dependent phosphofructokinase: G3580_11695.
D-Fructose 1,6-bisphosphate => D-Fructose 6-phosphate. D-Fructose 1,6-bisphosphate + H2O <=> D-Fructose 6-phosphate + Orthophosphate (R00762, EC 3.1.3.11). Catalysed by fructose-1,6-bisphosphatase I / sedoheptulose-1,7-bisphosphatase: G3580_06230.
D-Fructose 6-phosphate <=> D-Fructose 1,6-bisphosphate. Diphosphate + D-Fructose 6-phosphate <=> Orthophosphate + D-Fructose 1,6-bisphosphate (R00764, EC 2.7.1.90). Catalysed by ATP-dependent phosphofructokinase / diphosphate-dependent phosphofructokinase: G3580_11695.
D-Fructose 1,6-bisphosphate <=> D-Glyceraldehyde 3-phosphate. D-Fructose 1,6-bisphosphate <=> Glycerone phosphate + D-Glyceraldehyde 3-phosphate (R01068, EC 4.1.2.13). Catalysed by fructose-bisphosphate aldolase, class II: G3580_05620, G3580_06215.
D-Glyceraldehyde 3-phosphate <=> Glycerone phosphate (R01015, EC 5.3.1.1). Catalysed by triosephosphate isomerase (TIM): G3580_08585.
D-Fructose 1-phosphate <=> Glycerone phosphate + D-Glyceraldehyde (R02568, EC 4.1.2.13). Catalysed by fructose-bisphosphate aldolase, class II: G3580_05620, G3580_06215.
D-Mannose => D-Mannose 6-phosphate. Protein N(pi)-phospho-L-histidine + D-Mannose <=> Protein histidine + D-Mannose 6-phosphate (R02630, EC 2.7.1.191). Catalysed by mannose PTS system EIIA component: G3580_18425.
L-Fuculose 1-phosphate => (S)-Lactaldehyde + Glycerone phosphate. L-Fuculose 1-phosphate <=> Glycerone phosphate + (S)-Lactaldehyde (R02262, EC 4.1.2.17). Catalysed by L-fuculose-phosphate aldolase: G3580_16010.

The pathway described above: Fructose and mannose metabolism - Nitrogeniibacter mangrovi
KEGG pathway azq00051
Class: Metabolism > Carbohydrate metabolism

Modules complete in this genome:
GDP-Man biosynthesis, Fru-6P => GDP-Man (M01000)
